Organism: Camelina sativa

Inferred computationally, by protein orthology, from the curated rice pathway; names of forms and residue numbers follow that pathway's proteins.

Steps in order:

Step 1: alpha,alpha-trehalase
Inputs: H2O + alpha,alpha'-trehalose
Outputs: 2 beta-D-glucose
Location: cytosol
Enzyme or catalyst: Homologues of trehalase (LOC_OS10G37660), alpha,alpha-trehalase activity (EC 3.2.1.28)
Where:
  beta-D-glucose = D-glucopyranose
  Homologues of trehalase (LOC_OS10G37660) = any of LOC104731058, LOC109124610, LOC104722595
Next: step 2

Step 2: Glucokinase
Inputs: beta-D-glucose + ATP
Outputs: beta-D-glucose-6-phosphate + ADP + H+
Location: cytosol
Enzyme or catalyst: glucokinase, glucokinase activity (EC 2.7.1.2)
Where:
  glucokinase = any of Homologues of hexokinase 3 (LOC_OS01G71320), Homologues of LOC_Os07g09890
  Homologues of hexokinase 3 (LOC_OS01G71320) = any of Csa19g027830, LOC104758355, LOC104779275, Csa02g044710, LOC104784979, Csa14g058790, Csa05g059370, LOC104746409
  Homologues of LOC_Os07g09890 = any of Csa17g074270, Csa03g051540

Members (13): Csa02g044710, Csa03g051540, Csa05g059370, Csa14g058790, Csa17g074270, Csa19g027830, LOC104722595, LOC104731058, LOC104746409, LOC104758355, LOC104779275, LOC104784979, LOC109124610

Pathway: Trehalose degradation II
Plant Reactome R-CST-1119601; GO: trehalose catabolic process (GO:0005993)

Parent pathway: Carbohydrate metabolism